A KEGG organism pathway
Organism: Cupriavidus sp. USMAHM13 (Prokaryotes > Bacteria > Betaproteobacteria > Cupriavidus)
Derived from the reference map by orthology, which does not show that the pathway is active here.

Reaction sequence 1:
1) Phosphatidate => CDP-diacylglycerol. CTP + Phosphatidate <=> Diphosphate + CDP-diacylglycerol (R01799, EC 2.7.7.41). Catalysed by phosphatidate cytidylyltransferase: BKK81_09760.
2) CDP-diacylglycerol => Phosphatidylserine. CDP-diacylglycerol + L-Serine <=> CMP + Phosphatidylserine (R01800, EC 2.7.8.8). Catalysed by CDP-diacylglycerol---serine O-phosphatidyltransferase: BKK81_07880, BKK81_27515.
3) Phosphatidylserine => Phosphatidylethanolamine. Phosphatidylserine <=> Phosphatidylethanolamine + CO2 (R02055, EC 4.1.1.65). Catalysed by phosphatidylserine decarboxylase: BKK81_07875.

Further reactions:
Phosphatidylcholine => Choline phosphate + 1,2-Diacyl-sn-glycerol. Phosphatidylcholine + H2O <=> 1,2-Diacyl-sn-glycerol + Choline phosphate (R01312, EC 3.1.4.3). Catalysed by phospholipase C: BKK81_27840, BKK81_23150.
sn-Glycero-3-phosphocholine => sn-Glycerol 3-phosphate + Choline. sn-Glycero-3-phosphocholine + H2O <=> Choline + sn-Glycerol 3-phosphate (R01030, EC 3.1.4.46). Catalysed by glycerophosphoryl diester phosphodiesterase: BKK81_13635.
sn-Glycerol 3-phosphate <=> Glycerone phosphate. sn-Glycerol 3-phosphate + NAD+ <=> Glycerone phosphate + NADH + H+ (R00842, EC 1.1.1.94). Catalysed by glycerol-3-phosphate dehydrogenase (NAD(P)+): BKK81_04085.
1-Acyl-sn-glycerol 3-phosphate => Phosphatidate. Phosphatidate + CoA <=> 1-Acyl-sn-glycerol 3-phosphate + Acyl-CoA (R02241, EC 2.3.1.51). Catalysed by 1-acyl-sn-glycerol-3-phosphate acyltransferase: BKK81_04960, BKK81_16080.
sn-Glycerol 3-phosphate <=> Glycerone phosphate. sn-Glycerol 3-phosphate + NADP+ <=> Glycerone phosphate + NADPH + H+ (R00844, EC 1.1.1.94). Catalysed by glycerol-3-phosphate dehydrogenase (NAD(P)+): BKK81_04085.
sn-Glycerol 3-phosphate <=> Glycerone phosphate. sn-Glycerol 3-phosphate + FAD <=> Glycerone phosphate + FADH2 (R00848, EC 1.1.5.3). Catalysed by glycerol-3-phosphate dehydrogenase: BKK81_14360.
sn-Glycerol 3-phosphate => CDP-glycerol. CTP + sn-Glycerol 3-phosphate <=> Diphosphate + CDP-glycerol (R00856, EC 2.7.7.39). Catalysed by glycerol-3-phosphate cytidylyltransferase: BKK81_10250.
sn-Glycerol 3-phosphate => 1-Acyl-sn-glycerol 3-phosphate. Acyl phosphate + sn-Glycerol 3-phosphate <=> 1-Acyl-sn-glycerol 3-phosphate + Orthophosphate (R12241, EC 2.3.1.275). Catalysed by acyl phosphate:glycerol-3-phosphate acyltransferase: BKK81_05590.
Phosphatidylethanolamine => Ethanolamine phosphate + 1,2-Diacyl-sn-glycerol. Phosphatidylethanolamine + H2O <=> 1,2-Diacyl-sn-glycerol + Ethanolamine phosphate (R02052, EC 3.1.4.3). Catalysed by phospholipase C: BKK81_27840, BKK81_23150.
Ethanolamine <=> Acetaldehyde. Ethanolamine <=> Acetaldehyde + Ammonia (R00749, EC 4.3.1.7). Catalysed by ethanolamine ammonia-lyase large subunit: BKK81_21420; ethanolamine ammonia-lyase small subunit: BKK81_21415.
sn-Glycero-3-phosphoethanolamine => Ethanolamine + sn-Glycerol 3-phosphate. sn-Glycero-3-phosphoethanolamine + H2O <=> Ethanolamine + sn-Glycerol 3-phosphate (R01470, EC 3.1.4.46). Catalysed by glycerophosphoryl diester phosphodiesterase: BKK81_13635.
CDP-diacylglycerol => Phosphatidylglycerophosphate. CDP-diacylglycerol + sn-Glycerol 3-phosphate <=> CMP + Phosphatidylglycerophosphate (R01801, EC 2.7.8.5). Catalysed by CDP-diacylglycerol---glycerol-3-phosphate 3-phosphatidyltransferase: BKK81_14545.
Phosphatidylglycerophosphate => Phosphatidylglycerol. Phosphatidylglycerophosphate + H2O <=> Phosphatidylglycerol + Orthophosphate (R02029, EC 3.1.3.27). Catalysed by phosphatidylglycerophosphatase A: BKK81_17175.
Phosphatidylglycerol => 1,2-Diacyl-sn-glycerol + 1,2-Diacyl-sn-glycerol. Phosphatidylglycerol + H2O <=> 1,2-Diacyl-sn-glycerol + sn-Glycerol 3-phosphate (R02027, EC 3.1.4.3). Catalysed by phospholipase C: BKK81_27840, BKK81_23150.
Phosphatidylglycerol => Cardiolipin. 2 Phosphatidylglycerol <=> Cardiolipin + Glycerol (R07390, EC 2.7.8.-). Catalysed by cardiolipin synthase A/B: BKK81_04655, BKK81_30255.
Phosphatidylglycerol => Cardiolipin. Phosphatidylglycerol + Phosphatidylethanolamine <=> Cardiolipin + Ethanolamine (R11062, EC 2.7.8.-). Catalysed by cardiolipin synthase C: BKK81_23430.

This pathway is Glycerophospholipid metabolism - Cupriavidus sp. USMAHM13.
KEGG pathway ccup00564
Class: Metabolism > Lipid metabolism

Modules complete in this genome:
Phosphatidylethanolamine (PE) biosynthesis, PA => PS => PE (M00093)
